Organism: Oryzias melastigma. Proteins placed by automatic annotation (unreviewed entries).

Member: N-acylneuraminate cytidylyltransferase (EC 2.7.7.43). Genes: ENSOMEG00000003339.1 (A0A3B3D0B5)
  an N-acylneuraminate + CTP = a CMP-N-acyl-beta-neuraminate + diphosphate [RHEA:11344]
Member: CMP-N-acetylneuraminate monooxygenase (EC 1.14.18.2). Genes: ENSOMEG00000007592.1 (A0A3B3BML6)
  CMP-N-acetyl-beta-neuraminate + 2 Fe(II)-[cytochrome b5] + O2 + 2 H(+) = CMP-N-glycoloyl-beta-neuraminate + 2 Fe(III)-[cytochrome b5] + H2O [RHEA:16145]

Pathway: N-acetylneuraminate metabolism (amino-sugar metabolism) in Oryzias melastigma.
